1-deoxy-D-xylulose 5-phosphate biosynthesis in Parablautia intestinalis

Class: Metabolic intermediate biosynthesis. Proteins placed by automatic annotation (unreviewed entries).

Sub-pathway: 1-deoxy-D-xylulose 5-phosphate from D-glyceraldehyde 3-phosphate and pyruvate
Step 1 of 1: 1-deoxy-D-xylulose-5-phosphate synthase (EC 2.2.1.7). Genes: dxs (D7V94_02495, A0A3A9ARC5)
  D-glyceraldehyde 3-phosphate + pyruvate + H(+) = 1-deoxy-D-xylulose 5-phosphate + CO2 [RHEA:12605]
